Organism: Magnolia biondii
Source: MapMan bin assignment (PLAZA 5.0)

Genes assigned to this bin (3):
- MBI04_g06273_MAGBIO
- MBI06_g02555_MAGBIO
- MBI03_g13462_MAGBIO

MapMan bin: Phytohormone action > abscisic acid > conjugation and degradation > abscisic acid hydroxylase
Identifier: 11.1.3.2
Parent bin: Phytohormone action > abscisic acid > conjugation and degradation
